Organism: Salvia bowleyana
Source: MapMan bin assignment (PLAZA 5.0)

Genes assigned to this bin (2):
- SalBow4G1726
- SalBow6G0934

MapMan bin: RNA processing > pre-mRNA splicing > U6-associated LSm accessory ribonucleoprotein complex > component LSm2
Identifier: 16.2.3.2
Parent bin: RNA processing > pre-mRNA splicing > U6-associated LSm accessory ribonucleoprotein complex
